Heme A biosynthesis in Marininema halotolerans

Class: Porphyrin-containing compound metabolism. Proteins placed by automatic annotation (unreviewed entries).

Sub-pathway: heme A from heme O
Step 1 of 1: heme a synthase (EC 1.17.99.9). Genes: ctaA (SAMN05444972_11131, A0A1I6TSA1)
  Fe(II)-heme o + 2 A + H2O = Fe(II)-heme a + 2 AH2 [RHEA:63388]
